MapMan bin: Phytohormone action > jasmonic acid > biosynthesis > OPC-8:CoA oxidase (ACX1)
Species: Aquilegia oxysepala
Database: MapMan bin assignment (PLAZA 5.0)
Identifier: 11.7.1.8
Parent bin: Phytohormone action > jasmonic acid > biosynthesis

Genes assigned to this bin (1):
- Aqoxy3G02817
